(R)-mevalonate biosynthesis in Chlorocebus sabaeus

Class: Metabolic intermediate biosynthesis. Proteins placed by automatic annotation (unreviewed entries).

Sub-pathway: (R)-mevalonate from acetyl-CoA
Step 2 of 3: hydroxymethylglutaryl-CoA synthase (EC 2.3.3.10). Genes: ENSCSAG00000016773.1 (A0A0D9RW39), ENSCSAG00000001721.1 (A0A0D9S619)
  acetoacetyl-CoA + acetyl-CoA + H2O = (3S)-3-hydroxy-3-methylglutaryl-CoA + CoA + H(+) [RHEA:10188]
Step 3 of 3: hydroxymethylglutaryl-CoA reductase (NADPH) (EC 1.1.1.34). Genes: ENSCSAG00000015420.1 (A0A0D9RSB7)
  (R)-mevalonate + 2 NADP(+) + CoA = (3S)-3-hydroxy-3-methylglutaryl-CoA + 2 NADPH + 2 H(+) [RHEA:15989]
